Organism: Leptobacterium flavescens. Proteins placed by automatic annotation (unreviewed entries).

Member: aldose 1-epimerase (EC 5.1.3.3). Genes: GWK08_02040 (A0A6P0UG06)
  alpha-D-glucose = beta-D-glucose [RHEA:10264]

Pathway: hexose metabolism (carbohydrate metabolism) in Leptobacterium flavescens.
